A KEGG organism pathway
Organism: Electrophorus electricus (electric eel) (Eukaryotes > Animals > Fishes > Gymnotiformes)
The steps and any description are KEGG's general ones. This genome's genes are matched to them by orthology.

Reactions
- L-Selenocysteine => L-Alanine + Hydrogen selenide. L-Selenocysteine + Reduced acceptor <=> Hydrogen selenide + L-Alanine + Acceptor (R03599, EC 4.4.1.16). Catalysed by selenocysteine lyase: scly (113575890).
- Hydrogen selenide => Selenophosphoric acid. ATP + Hydrogen selenide + H2O <=> AMP + Selenophosphoric acid + Orthophosphate (R03595, EC 2.7.9.3). Catalysed by selenide, water dikinase: sephs1 (113580512), sephs3 (113587972).
- O-Phosphoseryl-tRNA(Sec) + Selenophosphoric acid => L-Selenocysteinyl-tRNA(Sec). O-Phosphoseryl-tRNA(Sec) + Selenophosphoric acid + H2O <=> L-Selenocysteinyl-tRNA(Sec) + 2 Orthophosphate (R08224, EC 2.9.1.2). Catalysed by O-phospho-L-seryl-tRNASec:L-selenocysteinyl-tRNA synthase: sepsecs (113577327).
- Selenate => Adenylyl selenate. ATP + Selenate <=> Diphosphate + Adenylyl selenate (R04929, EC 2.7.7.4). Catalysed by 3'-phosphoadenosine 5'-phosphosulfate synthase: papss2b (113579483), papss2a (113590400), papss1 (113591980).
- Se-Methyl-L-selenocysteine => Methaneselenol. Se-Methyl-L-selenocysteine + H2O <=> Pyruvate + Ammonia + Methaneselenol (R09366, EC 4.4.1.1, 4.4.1.13). Catalysed by kynurenine---oxoglutarate transaminase / cysteine-S-conjugate beta-lyase / glutamine---phenylpyruvate transaminase: kyat1 (113570275), kyat3 (113584540); cystathionine gamma-lyase: cth (113570471).
- Se-Methyl-L-selenocysteine => Methylselenopyruvate. Se-Methyl-L-selenocysteine + 4-Methylthio-2-oxobutanoic acid <=> Methylselenopyruvate + L-Methionine (R09373, EC 2.6.1.-). Catalysed by kynurenine---oxoglutarate transaminase / cysteine-S-conjugate beta-lyase / glutamine---phenylpyruvate transaminase: kyat1, kyat3.
- L-Selenocystathionine => Selenohomocysteine. L-Selenocystathionine + H2O <=> Selenohomocysteine + Ammonia + Pyruvate (R04941, EC 4.4.1.13). Catalysed by kynurenine---oxoglutarate transaminase / cysteine-S-conjugate beta-lyase / glutamine---phenylpyruvate transaminase: kyat1, kyat3.
- Selenohomocysteine => L-Selenomethionine. Selenohomocysteine + 5-Methyltetrahydropteroyltri-L-glutamate <=> L-Selenomethionine + Tetrahydropteroyltri-L-glutamate (R09365, EC 2.1.1.13). Catalysed by 5-methyltetrahydrofolate--homocysteine methyltransferase: mtr (113590684).
- L-Selenomethionine => Methaneselenol. L-Selenomethionine + H2O <=> Methaneselenol + Ammonia + 2-Oxobutanoate (R04770, EC 4.4.1.1). Catalysed by cystathionine gamma-lyase: cth.
- L-Selenomethionine => Selenomethionyl-tRNA(Met). ATP + L-Selenomethionine + tRNA(Met) <=> AMP + Diphosphate + Selenomethionyl-tRNA(Met) (R04773, EC 6.1.1.10). Catalysed by methionyl-tRNA synthetase: mars2 (113575552), mars1 (113578010).
- Selenite => Hydrogen selenide. Hydrogen selenide + 3 NADP+ + 3 H2O <=> Selenite + 3 NADPH + 5 H+ (R03596, EC 1.8.1.9). Catalysed by thioredoxin reductase (NADPH): txnrd3 (113581549), txnrd2.2 (113587422).
- L-Seryl-tRNA(Sec) => O-Phosphoseryl-tRNA(Sec). L-Seryl-tRNA(Sec) + ATP <=> O-Phosphoseryl-tRNA(Sec) + ADP (R08223, EC 2.7.1.164). Catalysed by O-phosphoseryl-tRNA(Sec) kinase: pstk (113588403).
- Methylselenic acid => Methaneselenol. 2 NADPH + 2 H+ + Methylselenic acid <=> 2 NADP+ + 2 H2O + Methaneselenol (R09372, EC 1.8.1.9). Catalysed by thioredoxin reductase (NADPH): txnrd3, txnrd2.2.

This pathway is Selenocompound metabolism - Electrophorus electricus (electric eel).
KEGG pathway eee00450
Class: Metabolism > Metabolism of other amino acids
